MapMan bin: Protein translocation > nucleus > nucleocytoplasmic transport > cargo receptor activities > import karyopherin (SAD2/EMA1)
Species: Ananas comosus
Database: MapMan bin assignment (PLAZA 5.0)
Identifier: 23.5.1.2.8
Parent bin: Protein translocation > nucleus > nucleocytoplasmic transport > cargo receptor activities

Genes assigned to this bin (2):
- Aco026115
- Aco028573
